Organism: Rhodohalobacter barkolensis. Proteins placed by automatic annotation (unreviewed entries).

Sub-pathway: heme O from protoheme
Step 1 of 1: heme o synthase (EC 2.5.1.141). Genes: cyoE (CWD77_00370, A0A2N0VIE7)
  heme b + (2E,6E)-farnesyl diphosphate + H2O = Fe(II)-heme o + diphosphate [RHEA:28070]

Pathway: heme O biosynthesis (porphyrin-containing compound metabolism) in Rhodohalobacter barkolensis.
